A KEGG organism pathway
Organism: Cryptococcus tetragattii (Eukaryotes > Fungi > Basidiomycetes > Tremellomycetes)
Genes are placed on KEGG's reference pathway by orthology. The organism may not use every step.

[Genes]
I308_106327 (91993182): cyclin-dependent kinase 7 [K02202; EC 2.7.11.22, 2.7.11.23]
I308_105142 (91991998): DNA polymerase epsilon subunit 1 [K02324; EC 2.7.7.7]
I308_103629 (91990485): DNA polymerase epsilon subunit 2 [K02325; EC 2.7.7.7]
I308_106145 (91993000): DNA polymerase epsilon subunit 3 [K02326; EC 2.7.7.7]
I308_105057 (91991913): DNA polymerase delta subunit 1 [K02327; EC 2.7.7.7]
I308_106793 (91993646): DNA polymerase delta subunit 2 [K02328]
I308_103149 (91990005): DNA-directed RNA polymerase II subunit RPB1 [K03006; EC 2.7.7.6]
I308_106784 (91993637): DNA-directed RNA polymerases I, II, and III subunit RPABC5 [K03007]
I308_102524 (91989381): DNA-directed RNA polymerase II subunit RPB11 [K03008]
I308_100672 (91987530): DNA-directed RNA polymerases I, II, and III subunit RPABC4 [K03009]
I308_100548 (91987406): DNA-directed RNA polymerase II subunit RPB2 [K03010; EC 2.7.7.6]
I308_103007 (91989863): DNA-directed RNA polymerase II subunit RPB3 [K03011]
I308_105434 (91992289): DNA-directed RNA polymerase II subunit RPB4 [K03012]
I308_100934 (91987792): DNA-directed RNA polymerases I, II, and III subunit RPABC1 [K03013]
I308_104710 (91991566): DNA-directed RNA polymerases I, II, and III subunit RPABC2 [K03014]
I308_100683 (91987541): DNA-directed RNA polymerase II subunit RPB7 [K03015]
I308_104801 (91991657): DNA-directed RNA polymerases I, II, and III subunit RPABC3 [K03016]
I308_101994 (91988852): transcription initiation factor TFIIH subunit 1 [K03141]
I308_104697 (91991553): transcription initiation factor TFIIH subunit 2 [K03142]
I308_106250 (91993105): transcription initiation factor TFIIH subunit 3 [K03143]
I308_106385 (91993240): transcription initiation factor TFIIH subunit 4 [K03144]
I308_102369 (91989226): DNA polymerase delta subunit 3 [K03504]
I308_105982 (91992837): DNA polymerase delta subunit 4 [K03505]
I308_104124 (91990980): DNA polymerase epsilon subunit 4 [K03506; EC 2.7.7.7]
I308_101712 (91988570): ATP-dependent DNA helicase UvrD/PcrA/SRS2 [K03657; EC 5.6.2.4]
I308_101371 (91988229): E3 ubiquitin-protein ligase RBX1 [K03868; EC 2.3.2.32]
I308_106178 (91993033): proliferating cell nuclear antigen [K04802]
I308_104668 (91991524): cyclin H [K06634]
I308_100452 (91987310): replication factor A1 [K07466]
I308_104052 (91990908): (RefSeq) hypothetical protein [K10609]
I308_104089 (91990945): DNA damage-binding protein 1 [K10610]
I308_101361 (91988219): replication factor A3 [K10740]
I308_104809 (91991665): DNA ligase 1 [K10747; EC 6.5.1.1, 6.5.1.6, 6.5.1.7]
I308_105131 (91991987): replication factor C subunit 1 [K10754]
I308_104242 (91991098): replication factor C subunit 2/4 [K10755]
I308_105753 (91992608): replication factor C subunit 2/4 [K10755]
I308_101506 (91988364): replication factor C subunit 3/5 [K10756]
I308_106450 (91993305): replication factor C subunit 3/5 [K10756]
I308_100659 (91987517): xeroderma pigmentosum group C-complementing protein [K10838]
I308_100955 (91987813): UV excision repair protein RAD23 [K10839]
I308_103909 (91990765): CDK-activating kinase assembly factor MAT1 [K10842]
I308_101123 (91987981): DNA excision repair protein ERCC-3 [K10843; EC 5.6.2.4]
I308_101159 (91988017): DNA excision repair protein ERCC-2 [K10844; EC 5.6.2.3]
I308_101076 (91987934): TFIIH basal transcription factor complex TTD-A subunit [K10845]
I308_102648 (91989504): DNA excision repair protein ERCC-5 [K10846]
I308_104358 (91991214): DNA-repair protein complementing XP-A cells [K10847]
I308_105864 (91992719): DNA excision repair protein ERCC-4 [K10848; EC 3.1.-.-]

The pathway described above: Nucleotide excision repair - Cryptococcus tetragattii
KEGG pathway cteg03420
Class: Genetic Information Processing > Replication and repair
